# Penicillin and cephalosporin biosynthesis - Vagococcus fluvialis
KEGG pathway vfv00311
Organism: Vagococcus fluvialis (Prokaryotes > Bacteria > Bacilli > Vagococcus)
Projected from a reference pathway through KEGG orthologs, so not all of it need apply to this organism.
Class: Metabolism > Biosynthesis of other secondary metabolites

Penicillins (Penams) and cephalosporins (cephems) are beta-lactam antibiotics containing 6-aminopenicillanate (6-APA) and 7-aminocephalosporanate (7-ACA) nuclei, respectively. 6-APA and 7-ACA are key intermediates for a variety of semisynthetic penicillin and cephalosporin derivatives. Penicillins are produced only by fungi, while cephalosporins (including cephamycins) are produced by fungi and bacteria. Both antibiotics are synthesized from L-2-aminoadipate, L-cysteine and L-valine through a common pathway. It starts with the condensation of these three amino acids by the non-ribosomal peptide synthetase to form the tripeptide delta-(L-2-aminoadipyl)-L-cysteinyl-D-valine (ACV). The linear ACV tripeptide is then converted to bicyclic isopenicillin N by isopenicillin N synthase, in which the beta-lactam ring is formed. Isopenicillin N is the branch point of penicillin and cephalosporin pathways.

## Reactions
  Cephalosporin C => Deacetylcephalosporin C. Cephalosporin C + H2O <=> Deacetylcephalosporin C + Acetate (R03062, EC 3.1.1.41). Catalysed by cephalosporin-C deacetylase: K5K99_05820.
  Penicillin => 6-Aminopenicillanate. Penicillin + H2O <=> Carboxylate + 6-Aminopenicillanate (R02170, EC 3.5.1.11). Catalysed by penicillin V amidase: K5K99_06825.
